Exchange/demand reaction in Aeromonas bestiarum
Subsystem of Aeromonas_bestiarum_S24_bc24_testmultiplegenomes (TheMEMOLab/SalmonMicrobialGenomeAtlas_SMGA), a genome-scale metabolic model of Aeromonas bestiarum. It holds 115 reactions.
The model file names no subsystems; reactions are grouped by the subsystem or pathway that their identifiers have in BiGG, VMH, KEGG or MetaCyc, so a group may be only a fragment of its pathway.

reaction | equation | compartment | EC | gene rule | PMID
DM_atp_c_ | ATP + H2O → H+ + ADP + Phosphate | cytosol | - | - | -
Boundary reactions, cytosol, both ways: 4,5-dihydroxy-2,3-pentanedione; Biomass: total.
Boundary reactions, extracellular space, both ways: 1,5-Diaminopentane; Acetate; N-Acetyl-D-glucosamine; Adenine; Adenosylcobalamin; D-Alanine; L-Alanine; D-Alanyl-D-alanine; S-Adenosyl-L-methionine; L-Arabinose; Arbutin; L-Arginine; L-Asparagine; L-Aspartate; Biotin; Calcium; Cob(I)alamin; Cadmium; Cys Gly; Choline; N,N'-diacetylchitobiose; Citrate; Chloride; CO2; Co2+; Copper; L-Cysteine; Deoxycytidine; Fe2+; Iron (Fe3+); Ferrichrome; Folate; Formate; D-Fructose; L-Fucose 1-phosphate; Fumarate; D-Glucose 6-phosphate; D-Galactose; Galactitol; D-Glucosamine; D-Glucose; L-Glutamine; L-Glutamate; Glycine; Glycine betaine; Glycerol; Glycerol 3-phosphate; glycys; H+; Hydrogen; H2O; Hexadecanoate (n-C16:0); Mercury charged 2; L-Histidine; Hypoxanthine; L-Isoleucine; Potassium; L-Leucine; L-Lysine; D-Malate; L-Malate; Maltose; Maltohexaose; Maltotriose; D-Mannose; D-Mannose 6-phosphate; Methanol; D-Methionine; L-Methionine; L-methionine-R-sulfoxide; L-Methionine Sulfoxide; Magnesium; Manganese; D-Mannitol; Sodium; Nicotinate; Ammonium; Nickel; NMN; O2; Octadecanoate (n-C18:0); Ornithine; Pb; L-Phenylalanine; Protoheme; Phosphate; pnto_R; Diphosphate; Phenylpropanoate; L-Proline; Putrescine; Pyridoxal; D-Ribose; Riboflavin; Salicin; D-Sorbitol; L-Serine; Sulfate; Spermidine; Succinate; Sucrose; Thiamin; L-Threonine; Trehalose; L-Tryptophan; Thiosulfate; Tetradecanoate (n-C14:0); L-Tyrosine; Uracil; L-Valine; Xanthine; Zinc.